Organism: Salvia bowleyana
Source: MapMan bin assignment (PLAZA 5.0)

Genes assigned to this bin (1):
- SalBow1G3742

MapMan bin: Amino acid metabolism > biosynthesis > aspartate family > aspartate-derived amino acids > methionine > transsulfuration pathway > cystathionine gamma-synthase
Identifier: 4.1.2.2.6.1.1
Parent bin: Amino acid metabolism > biosynthesis > aspartate family > aspartate-derived amino acids > methionine > transsulfuration pathway
